Methionine Metabolism in Corynebacterium pollutisoli VDS
Subsystem of EMBL GEMs Corynebacterium pollutisoli VDS, a genome-scale metabolic model of Corynebacterium pollutisoli VDS. It holds 16 reactions and 15 genes.
The model file names no subsystems; reactions are grouped by the subsystem or pathway that their identifiers have in BiGG, VMH, KEGG or MetaCyc, so a group may be only a fragment of its pathway.

- L-Cystathionine + H2O -> L-Homocysteine + Ammonium + Pyruvate in the cytosol. Cystathionine b-lyase (EC 4.4.1.8), encoded by WP_085548434.1 or WP_085549515.1.
- S-Adenosyl-L-homocysteine + H2O <-> Adenosine + L-Homocysteine in the cytosol. Adenosylhomocysteinase (EC 3.3.1.1), no gene assigned.
- S-Adenosyl-L-methionine + L-Homocysteine -> S-Adenosyl-L-homocysteine + H+ + L-Methionine in the cytosol. Homocysteine S-methyltransferase (EC 2.1.1.10), encoded by WP_085550484.1.
- S-Adenosyl-L-homocysteine + H2O -> Adenine + S-Ribosyl-L-homocysteine in the cytosol. S-adenosylhomocysteine nucleosidase (EC 3.2.2.9), encoded by WP_085549255.1.
- S-Ribosyl-L-homocysteine -> 4,5-dihydroxy-2,3-pentanedione + L-Homocysteine in the cytosol. S-ribosylhomocysteine cleavage enzyme (EC 4.4.1.21), encoded by WP_085550223.1.
- 4,5-dihydroxy-2,3-pentanedione -> H2O + 4-hydroxy-5-methyl-3(2H)-furanone in the cytosol. 4,5-dihydroxy-2,3-pentanedione cyclization (spontaneous), spontaneous (no gene).
- 5-Methyltetrahydrofolate + L-Homocysteine -> H+ + L-Methionine + 5,6,7,8-Tetrahydrofolate in the cytosol. Methionine synthase (EC 2.1.1.13), encoded by WP_085549042.1.
- ATP + H2O + L-Methionine -> S-Adenosyl-L-methionine + Phosphate + Diphosphate in the cytosol. Methionine adenosyltransferase (EC 2.5.1.6), encoded by WP_085550018.1.
- S-Adenosyl-L-methionine + Cytosine <-> S-Adenosyl-L-homocysteine + H+ + 5-Methylcytosine in the cytosol. Cytosine 5 methyltransferase (EC 2.1.1.37), no gene assigned.
- Hydrogen peroxide + L-Methionine -> H2O + L-Methionine Sulfoxide in the cytosol. Methionine oxidation (spontaneous), spontaneous (no gene).
- L-Methionine Sulfoxide + Reduced thioredoxin -> H2O + L-Methionine + Oxidized thioredoxin in the cytosol. L-methionine-S-oxide reductase (EC 1.8.4.14), encoded by (WP_085548890.1 and WP_085549186.1) or (WP_085549067.1 and WP_085549186.1) or (WP_085549134.1 and WP_085549186.1).
- Hydrogen peroxide + L-Methionine -> H2O + L-methionine-R-sulfoxide in the cytosol. Methionine oxidation 2 (spontaneous), spontaneous (no gene).
- L-methionine-R-sulfoxide + Reduced thioredoxin -> H2O + L-Methionine + Oxidized thioredoxin in the cytosol. L-methionine-R-sulfoxide reductase (EC 1.8.4.14), encoded by WP_085550336.1.
- 5-Methyltetrahydrofolate + L-Homocysteine -> L-Methionine + 5,6,7,8-Tetrahydrofolate in the cytosol. METS (EC 2.1.1.13), encoded by WP_085549042.1.
- Acetyl-CoA + L-Homoserine <-> CoA + O Acetyl L homoserine in the cytosol. Homoserine O trans acetylase (EC 2.3.1.31), encoded by WP_085548489.1 or WP_085549514.1.
- Hydrogen sulfide + O Acetyl L homoserine -> Acetate + H+ + L-Homocysteine in the cytosol. O acetylhomoserine  thiol  lyase (EC 2.5.1.49), encoded by WP_085550265.1.

Genes: WP_085549255.1, WP_085550265.1, WP_085548434.1, WP_085549515.1, WP_085550484.1, WP_085548489.1, WP_085549514.1, WP_085550018.1, WP_085549042.1, WP_085548890.1, WP_085549186.1, WP_085549067.1, WP_085549134.1, WP_085550336.1, WP_085550223.1